Organism: Drosophila melanogaster

Ligands in cell-cell communication lists:
1. BthD (Selenoprotein BthD): listed by FlyPhoneDB2; other; low rank; prediction

Receptor: CG16868
Protein name: VWFA and cache domain-containing protein CG16868